# Propanoate metabolism - Dehalogenimonas lykanthroporepellens
KEGG pathway dly00640
Organism: Dehalogenimonas lykanthroporepellens (Prokaryotes > Bacteria > Chloroflexota > Dehalogenimonas)
Genes are placed on KEGG's reference pathway by orthology. The organism may not use every step.
Class: Metabolism > Carbohydrate metabolism

Reactions
  Propanoyl-CoA <=> Propionyladenylate. Propionyladenylate + CoA <=> AMP + Propanoyl-CoA (R00926, EC 6.2.1.1). Catalysed by acetyl-CoA synthetase: Dehly_1002.
  Propionyladenylate <=> Propanoate. ATP + Propanoate <=> Diphosphate + Propionyladenylate (R01354, EC 6.2.1.1). Catalysed by acetyl-CoA synthetase: Dehly_1002.
  Propanoyl-CoA => 2-Oxobutanoate. 2 Oxidized ferredoxin + 2-Oxobutanoate + CoA <=> 2 Reduced ferredoxin + Propanoyl-CoA + CO2 + 2 H+ (R01199, EC 1.2.7.1). Catalysed by pyruvate ferredoxin oxidoreductase alpha subunit: Dehly_0627; pyruvate ferredoxin oxidoreductase beta subunit: Dehly_0626; pyruvate ferredoxin oxidoreductase delta subunit: Dehly_0628; pyruvate ferredoxin oxidoreductase gamma subunit: Dehly_0629.
  Glycerone phosphate => Methylglyoxal. Glycerone phosphate <=> Methylglyoxal + Orthophosphate (R01016, EC 4.2.3.3). Catalysed by methylglyoxal synthase: Dehly_1317.
